Organism: Equus caballus

Receptors in cell-cell communication lists:
- CCR1: listed by ConnectomeDB2025; inferred from the human pair; PMID 29930254
- CXCR3: listed by ConnectomeDB2025; inferred from the human pair; PMID 12782716, 28859966
- FGFR1: listed by ConnectomeDB2025; inferred from the human pair; PMID 9558385
- FGFR2: listed by ConnectomeDB2025; inferred from the human pair; PMID 9558385
- LDLR: listed by ConnectomeDB2025; inferred from the human pair; PMID 11986215
- LRP1: listed by ConnectomeDB2025; inferred from the human pair; PMID 19605848
- PROCR: listed by ConnectomeDB2025; inferred from the human pair; PMID 9395524
- SDC2: listed by ConnectomeDB2025; inferred from the human pair; PMID 7524669
- THBD: listed by ConnectomeDB2025; inferred from the human pair; PMID 9395524

Ligand: LOC100630489